MapMan bin: Nutrient uptake > phosphorus assimilation > phosphate uptake > phosphate transporter trafficking factor (PHF1)
Species: Durio zibethinus
Database: MapMan bin assignment (PLAZA 5.0)
Identifier: 25.3.2.3
Parent bin: Nutrient uptake > phosphorus assimilation > phosphate uptake

Genes assigned to this bin (3):
- Duzib128G0113
- Duzib248G0828
- Duzib174G0004
